Tetrahydrofolate biosynthesis in Azohydromonas caseinilytica

Class: Cofactor biosynthesis. Proteins placed by automatic annotation (unreviewed entries).

Sub-pathway: 2-amino-4-hydroxy-6-hydroxymethyl-7,8-dihydropteridine diphosphate from 7,8-dihydroneopterin triphosphate
Step 3 of 4: dihydroneopterin aldolase (EC 4.1.2.25). Genes: folB (HHL10_24615, A0A848FH40)
  7,8-dihydroneopterin = 6-hydroxymethyl-7,8-dihydropterin + glycolaldehyde [RHEA:10540]

Sub-pathway: 7,8-dihydrofolate from 2-amino-4-hydroxy-6-hydroxymethyl-7,8-dihydropteridine diphosphate and 4-aminobenzoate
Step 1 of 2: dihydropteroate synthase (EC 2.5.1.15). Genes: folP (HHL10_10465, A0A848FAQ2)
  (7,8-dihydropterin-6-yl)methyl diphosphate + 4-aminobenzoate = 7,8-dihydropteroate + diphosphate [RHEA:19949]
Step 2 of 2: tetrahydrofolate synthase (EC 6.3.2.17); dihydrofolate synthase (EC 6.3.2.12). Genes: folC (HHL10_11035, A0A848FC07)
  (6S)-5,6,7,8-tetrahydrofolyl-(gamma-L-Glu)(n) + L-glutamate + ATP = (6S)-5,6,7,8-tetrahydrofolyl-(gamma-L-Glu)(n+1) + ADP + phosphate + H(+) [RHEA:10580]
  7,8-dihydropteroate + L-glutamate + ATP = 7,8-dihydrofolate + ADP + phosphate + H(+) [RHEA:23584]
  (6R)-5,10-methylenetetrahydrofolyl-(gamma-L-Glu)(n) + L-glutamate + ATP = (6R)-5,10-methylenetetrahydrofolyl-(gamma-L-Glu)(n+1) + ADP + phosphate + H(+) [RHEA:51912]
  10-formyltetrahydrofolyl-(gamma-L-Glu)(n) + L-glutamate + ATP = 10-formyltetrahydrofolyl-(gamma-L-Glu)(n+1) + ADP + phosphate + H(+) [RHEA:51904]

Sub-pathway: 5,6,7,8-tetrahydrofolate from 7,8-dihydrofolate
Step 1 of 1: dihydrofolate reductase (EC 1.5.1.3). Genes: HHL10_11350 (A0A848F7L4)
  (6S)-5,6,7,8-tetrahydrofolate + NADP(+) = 7,8-dihydrofolate + NADPH + H(+) [RHEA:15009]

Not placed at a step:
Other members. Genes: HHL10_03955 (A0A848F627)
